Carbohydrate metabolism > nucleotide sugar biosynthesis > GDP-L-fucose biosynthesis > de novo biosynthesis > GDP-D-mannose 4,6-dehydratase (MUR1)
Arabidopsis thaliana, MapMan bin assignment (PLAZA 5.0)

Identifier: 3.13.2.1.1
Parent bin: Carbohydrate metabolism > nucleotide sugar biosynthesis > GDP-L-fucose biosynthesis > de novo biosynthesis

Genes assigned to this bin (2):
- MUR1 (NAD(P)-binding Rossmann-fold superfamily protein)
- GMD1 (GDP-D-mannose 4,6-dehydratase 1)
